Histidine metabolism in Nitrosomonas oligotropha Nm75
Subsystem of EMBL GEMs Nitrosomonas oligotropha Nm75, a genome-scale metabolic model of Nitrosomonas oligotropha Nm75. It holds 11 reactions and 12 genes.
The model file names no subsystems; reactions are grouped by the subsystem or pathway that their identifiers have in BiGG, VMH, KEGG or MetaCyc, so a group may be only a fragment of its pathway.

1. Allantoate amidinohydrolase  reversible, EC 3.5.3.4
   Allantoate + H2O ⇌ (-)-Ureidoglycolate + Urea  (cytosol)

2. Phosphoribosylpyrophosphate synthetase, EC 2.7.6.1
   ATP + Alpha-D-Ribose 5-phosphate ⇌ AMP + H+ + 5-Phospho-alpha-D-ribose 1-diphosphate  (cytosol)
   Genes: WP_090315077.1

3. ATP phosphoribosyltransferase, EC 2.4.2.17
   ATP + 5-Phospho-alpha-D-ribose 1-diphosphate → Diphosphate + 1-(5-Phosphoribosyl)-ATP  (cytosol)
   Genes: WP_090322452.1

4. Phosphoribosyl-ATP pyrophosphatase, EC 3.6.1.31
   H2O + 1-(5-Phosphoribosyl)-ATP → H+ + Diphosphate + 1-(5-Phosphoribosyl)-AMP  (cytosol)
   Genes: WP_090319032.1

5. Phosphoribosyl-AMP cyclohydrolase, EC 3.5.4.19
   H2O + 1-(5-Phosphoribosyl)-AMP → 1-(5-Phosphoribosyl)-5-[(5-phosphoribosylamino)methylideneamino]imidazole-4-carboxamide  (cytosol)
   Genes: WP_090319029.1

6. 1-(5-phosphoribosyl)-5-[(5-phosphoribosylamino)methylideneamino)imidazole-4-carboxamide isomerase, EC 5.3.1.16
   1-(5-Phosphoribosyl)-5-[(5-phosphoribosylamino)methylideneamino]imidazole-4-carboxamide ⇌ 5-[(5-phospho-1-deoxyribulos-1-ylamino)methylideneamino]-1-(5-phosphoribosyl)imidazole-4-carboxamide  (cytosol)
   Genes: WP_090319024.1

7. Imidazole-glycerol-3-phosphate synthase, EC 4.1.3.-
   L-Glutamine + 5-[(5-phospho-1-deoxyribulos-1-ylamino)methylideneamino]-1-(5-phosphoribosyl)imidazole-4-carboxamide → 5-Amino-1-(5-Phospho-D-ribosyl)imidazole-4-carboxamide + D-erythro-1-(Imidazol-4-yl)glycerol 3-phosphate + L-Glutamate + H+  (cytosol)
   Genes: WP_090319021.1 and WP_090319027.1

8. Imidazoleglycerol-phosphate dehydratase, EC 4.2.1.19
   D-erythro-1-(Imidazol-4-yl)glycerol 3-phosphate → H2O + 3-(Imidazol-4-yl)-2-oxopropyl phosphate  (cytosol)
   Genes: WP_090319018.1

9. Histidinol-phosphate transaminase, EC 2.6.1.9
   L-Glutamate + 3-(Imidazol-4-yl)-2-oxopropyl phosphate → 2-Oxoglutarate + L-Histidinol phosphate  (cytosol)
   Genes: WP_090319015.1

10. Histidinol-phosphatase, EC 3.1.3.15
   H2O + L-Histidinol phosphate → L-Histidinol + Phosphate  (cytosol)
   Genes: WP_090315057.1 or WP_090317866.1

11. Histidinol dehydrogenase, EC 1.1.1.23
   H2O + L-Histidinol + 2 NAD+ → 3 H+ + L-Histidine + 2 NADH  (cytosol)
   Genes: WP_090322472.1

Genes: WP_090322452.1, WP_090322472.1, WP_090315057.1, WP_090317866.1, WP_090319015.1, WP_090319021.1, WP_090319027.1, WP_090319018.1, WP_090319029.1, WP_090319032.1, WP_090319024.1, WP_090315077.1